Pathway: RNA degradation - Methylocystis rosea
KEGG pathway mros03018
Organism: Methylocystis rosea (Prokaryotes > Bacteria > Alphaproteobacteria > Methylocystis)
Derived from the reference map by orthology, which does not show that the pathway is active here.
Class: Genetic Information Processing > Folding, sorting and degradation

The correct processing, quality control and turnover of cellular RNA molecules are critical to many aspects in the expression of genetic information. In eukaryotes, two major pathways of mRNA decay exist and both pathways are initiated by poly(A) shortening of the mRNA. In the 5' to 3' pathway, this is followed by decapping which then permits the 5' to 3' exonucleolytic degradation of transcripts. In the 3' to 5' pathway, the exosome, a large multisubunit complex, plays a key role. The exosome exists in archaeal cells, too. In bacteria, endoribonuclease E, a key enzyme involved in RNA decay and processing, organizes a protein complex called degradosome. RNase E or R interacts with the phosphate-dependent exoribonuclease polynucleotide phosphorylase, DEAD-box helicases, and additional factors in the RNA-degrading complex.

Genes:
- EHO51_11355: RNA pyrophosphohydrolase [K08311; EC 3.6.1.-]
- EHO51_09920: Rne/Rng family ribonuclease [K08300; EC 3.1.26.12]
- EHO51_02625: phosphopyruvate hydratase [K01689; EC 4.2.1.11]
- EHO51_18360: phosphopyruvate hydratase [K01689; EC 4.2.1.11]
- pnp (EHO51_00470): polyribonucleotide nucleotidyltransferase [K00962; EC 2.7.7.8]
- EHO51_09085: DEAD/DEAH box helicase [K11927; EC 5.6.2.7]
- rnr (EHO51_03475): ribonuclease R [K12573; EC 3.1.13.1]
- EHO51_14760: ATP-dependent DNA helicase RecQ [K03654; EC 5.6.2.4]
- rho (EHO51_14590): transcription termination factor Rho [K03628]
- EHO51_00600: ribonuclease J [K12574; EC 3.1.-.-]
- dnaK (EHO51_00835): molecular chaperone DnaK [K04043]
- groL (EHO51_12915): chaperonin GroEL [K04077; EC 5.6.1.7]
- groL (EHO51_18240): chaperonin GroEL [K04077; EC 5.6.1.7]
- EHO51_06890: RNA chaperone Hfq [K03666]
- EHO51_04360: RNA degradosome polyphosphate kinase [K00937; EC 2.7.4.1]
- EHO51_05890: RNA degradosome polyphosphate kinase [K00937; EC 2.7.4.1]
- ppk2 (EHO51_08740): polyphosphate kinase 2 [K22468; EC 2.7.4.34]
- ppk2 (EHO51_18750): polyphosphate kinase 2 [K22468; EC 2.7.4.34]
- EHO51_06710: CCA tRNA nucleotidyltransferase [K00970; EC 2.7.7.19]
